Fatty acid biosynthesis in Pararobbsia silviterrae

Class: Lipid metabolism. Proteins placed by automatic annotation (unreviewed entries).

Member: enoyl-[acyl-carrier-protein] reductase (NADH) (EC 1.3.1.9). Genes: fabI (D7S86_20080, A0A494XGE9)
  a 2,3-saturated acyl-[ACP] + NAD(+) = a (2E)-enoyl-[ACP] + NADH + H(+) [RHEA:10240]
Member: enoyl-[acyl-carrier-protein] reductase (NADH) (EC 1.3.1.9); trans-2-enoyl-CoA reductase (NAD(+)) (EC 1.3.1.44). Genes: fabV (D7S86_20020, A0A494XGH4)
  a 2,3-saturated acyl-[ACP] + NAD(+) = a (2E)-enoyl-[ACP] + NADH + H(+) [RHEA:10240]
  a 2,3-saturated acyl-CoA + NAD(+) = a (2E)-enoyl-CoA + NADH + H(+) [RHEA:18177]
Member: beta-ketoacyl-[acyl-carrier-protein] synthase III (EC 2.3.1.180). Genes: fabH (D7S86_08730, A0A494Y2G2)
  malonyl-[ACP] + acetyl-CoA + H(+) = 3-oxobutanoyl-[ACP] + CO2 + CoA [RHEA:12080]
Member: 3-oxoacyl-[acyl-carrier-protein] reductase (EC 1.1.1.100). Genes: fabG (D7S86_08720, A0A494Y167)
  a (3R)-hydroxyacyl-[ACP] + NADP(+) = a 3-oxoacyl-[ACP] + NADPH + H(+) [RHEA:17397]
Member: beta-ketoacyl-[acyl-carrier-protein] synthase I (EC 2.3.1.41); beta-ketoacyl-[acyl-carrier-protein] synthase II (EC 2.3.1.179). Genes: fabF (D7S86_14890, A0A494Y129), fabF (D7S86_08710, A0A494Y801)
  a fatty acyl-[ACP] + malonyl-[ACP] + H(+) = a 3-oxoacyl-[ACP] + holo-[ACP] + CO2 [RHEA:22836]
  (9Z)-hexadecenoyl-[ACP] + malonyl-[ACP] + H(+) = 3-oxo-(11Z)-octadecenoyl-[ACP] + holo-[ACP] + CO2 [RHEA:55040]
Other members. Genes: D7S86_21295 (A0A494XLX7), acpP (D7S86_08715, A0A494Y823)
